Ubiquinone biosynthesis in Oryzomonas rubra

Class: Cofactor biosynthesis. Proteins placed by automatic annotation (unreviewed entries).

Member: demethylmenaquinone methyltransferase (EC 2.1.1.163). Genes: ubiE (ET418_06160, A0A5A9XP64)
  a 2-demethylmenaquinol + S-adenosyl-L-methionine = a menaquinol + S-adenosyl-L-homocysteine + H(+) [RHEA:42640]
